Organism: Rattus norvegicus (translated from human by orthology)

Regulation collected from pathway and interaction resources:
1. Signalling regulators without a cited paper, each inhibits [this gene product]: A6I1C1, Kcnj3 [KEGG]
2. Signalling regulators without a cited paper, each activates [this gene product]: Prkca [KEGG, Wang]
3. Binding partners, no direction known: A0A8I6ATE4 [HINT, HPRD; PMID 33961781, 36181773, 8360179]; A6J094 [HINT, HuRI, IntAct; PMID 33961781, 32296183]

Target: Hpca
Identifier: P84076
Protein name: Neuron-specific calcium-binding protein hippocalcin